One subsystem of EMBL GEMs Rubellimicrobium thermophilum DSM 16684, a genome-scale metabolic model of Rubellimicrobium thermophilum DSM 16684: 16 reactions and 19 genes.
The model file names no subsystems; reactions are grouped by the subsystem or pathway that their identifiers have in BiGG, VMH, KEGG or MetaCyc, so a group may be only a fragment of its pathway.

1. Enolase, EC 4.2.1.11
   D-Glycerate 2-phosphate ⇌ H2O + Phosphoenolpyruvate  (cytosol)
   Genes: WP_021097362.1

2. Pyruvate kinase, EC 2.7.1.40
   ADP + H+ + Phosphoenolpyruvate → ATP + Pyruvate  (cytosol)
   Genes: WP_021096747.1 or WP_021097875.1

3. Fructose-bisphosphate aldolase, EC 4.1.2.13
   D-Fructose 1,6-bisphosphate ⇌ Dihydroxyacetone phosphate + Glyceraldehyde 3-phosphate  (cytosol)
   Genes: WP_021096317.1 or WP_021096772.1

4. Triose-phosphate isomerase, EC 5.3.1.1
   Dihydroxyacetone phosphate ⇌ Glyceraldehyde 3-phosphate  (cytosol)
   Genes: WP_021096320.1 or WP_021099033.1

5. Glyceraldehyde-3-phosphate dehydrogenase, EC 1.2.1.59
   Glyceraldehyde 3-phosphate + NAD+ + Phosphate ⇌ 3-Phospho-D-glyceroyl phosphate + H+ + NADH  (cytosol)
   Genes: WP_021097223.1

6. Phosphoglycerate kinase, EC 2.7.2.3
   3-Phospho-D-glycerate + ATP ⇌ 3-Phospho-D-glyceroyl phosphate + ADP  (cytosol)

7. Fructose-bisphosphatase, EC 3.1.3.11
   D-Fructose 1,6-bisphosphate + H2O → D-Fructose 6-phosphate + Phosphate  (cytosol)
   Genes: WP_021096318.1 or WP_021097426.1

8. Glucose-6-phosphate isomerase, EC 5.3.1.9
   D-Glucose 6-phosphate ⇌ D-Fructose 6-phosphate  (cytosol)
   Genes: WP_021097337.1

9. Glycine-cleavage complex, EC 1.8.1.4
   NAD+ + Dihydrolipolprotein → H+ + NADH + Lipoylprotein  (cytosol)

10. Hexokinase (D-glucose:ATP), EC 2.7.1.2
   ATP + D-Glucose → ADP + D-Glucose 6-phosphate + H+  (cytosol)
   Genes: WP_021096871.1 or WP_021097191.1 or WP_040645299.1

11. Phosphoglycerate mutase, EC 5.4.2.12
   D-Glycerate 2-phosphate ⇌ 3-Phospho-D-glycerate  (cytosol)
   Genes: WP_021099288.1 or WP_040646014.1

12. 1,4-alpha-glucan branching enzyme (glycogen -> bglycogen), EC 2.4.1.18
   Glycogen → Branching glycogen  (cytosol)

13. Glycogen debranching enzyme (bglycogen -> glycogen), EC 2.4.1.18
   Branching glycogen → Glycogen  (cytosol)
   Genes: WP_021096862.1

14. Glycogen phosphorylase
   Glycogen + Phosphate → D-Glucose 1-phosphate  (cytosol)

15. Glucose-1-phosphate adenylyltransferase, EC 2.7.7.27
   ATP + D-Glucose 1-phosphate + H+ → ADPglucose + Diphosphate  (cytosol)
   Genes: WP_021096488.1 or WP_021096866.1

16. Glycogen synthase (ADPGlc), EC 2.4.1.21
   ADPglucose → ADP + Glycogen + H+  (cytosol)

Subsystem: Glycolysis / Gluconeogenesis